Organism: Eudyptes chrysocome. Proteins placed by automatic annotation (unreviewed entries).

Other members. Genes: UBA3 (FQV12_0003858, A0A8J4KMF5), NAE1 (FQV12_0000225, A0A8J4NWP3)

Pathway: protein neddylation (protein modification) in Eudyptes chrysocome.
